Vancomycin resistance - Actinoalloteichus hymeniacidonis
KEGG pathway ahm01502
Organism: Actinoalloteichus hymeniacidonis (Prokaryotes > Bacteria > Actinomycetota > Actinoalloteichus)
The steps and any description are KEGG's general ones. This genome's genes are matched to them by orthology.
Class: Human Diseases > Drug resistance: antimicrobial

Interactions and regulation (reference wiring, genes placed by orthology):
- Vancomycin is linked to TL08_02710 [vanSAc]/TL08_03385 [vanSAc] (relation type not given).
- TL08_02710 [vanSAc]/TL08_03385 [vanSAc] activates TL08_02715 [vanRAc]/TL08_03390 [vanRAc] by phosphorylation.
- TL08_02715 [vanRAc]/TL08_03390 [vanRAc] induces expression of TL08_03395 [vanY].

Genes:
- TL08_02710: signal transduction histidine kinase [K18351; EC 2.7.13.3]
- TL08_03385: signal transduction histidine kinase [K18351; EC 2.7.13.3]
- TL08_02715: Transcriptional regulatory protein CutR [K18352]
- TL08_03390: Transcriptional regulatory protein CutR [K18352]
- TL08_22590: D-alanine--D-alanine ligase [K01921; EC 6.3.2.4]
- TL08_27110: ATP-grasp enzyme, D-alanine-D-alanine ligase [K01921; EC 6.3.2.4]
- TL08_24865: alanine racemase [K01775; EC 5.1.1.1]
- TL08_09465: UDP-N-acetylmuramoyl-tripeptide--D-alanyl-D-alanine ligase [K01929; EC 6.3.2.10]
- TL08_09470: Phospho-N-acetylmuramoyl-pentapeptide-transferase [K01000; EC 2.7.8.13]
- TL08_09485: UDP-N-acetylglucosamine-N-acetylmuramyl-(pentapeptide) pyrophosphoryl-undecaprenol N-acetylglucosamine transferase [K02563; EC 2.4.1.227]
- TL08_03395: D-alanyl-D-alanine carboxypeptidase [K07260; EC 3.4.17.14]
